A KEGG organism pathway
Organism: Formosa sp. Hel1_33_131 (Prokaryotes > Bacteria > Bacteroidota > Formosa)
The steps and any description are KEGG's general ones. This genome's genes are matched to them by orthology.

[Reaction sequence 1 (genes listed for only part of it)]
(1) Hydroxyproline <=> cis-4-Hydroxy-D-proline (R03296, EC 5.1.1.8). Catalysed by 4-hydroxyproline epimerase: FORMB_08970.
(2) cis-4-Hydroxy-D-proline => 1-Pyrroline-4-hydroxy-2-carboxylate. Reaction R11428. No gene is listed for this step.
(3) 1-Pyrroline-4-hydroxy-2-carboxylate => 2,5-Dioxopentanoate. 1-Pyrroline-4-hydroxy-2-carboxylate + H2O <=> 2,5-Dioxopentanoate + Ammonia (R02280, EC 3.5.4.22). Catalysed by 1-pyrroline-4-hydroxy-2-carboxylate deaminase: FORMB_08990.
(4) 2,5-Dioxopentanoate => 2-Oxoglutarate. 2,5-Dioxopentanoate + NADP+ + H2O <=> 2-Oxoglutarate + NADPH + H+ (R00264, EC 1.2.1.26). Catalysed by 2,5-dioxopentanoate dehydrogenase: FORMB_08980.

[Further reactions]
- L-Alanine <=> D-Alanine (R00401, EC 5.1.1.1). Catalysed by alanine racemase: FORMB_12360.
- D-Alanine => D-Alanyl-D-alanine. ATP + 2 D-Alanine <=> ADP + Orthophosphate + D-Alanyl-D-alanine (R01150, EC 6.3.2.4). Catalysed by D-alanine-D-alanine ligase: FORMB_05600.
- D-Glutamate => UDP-N-acetylmuramoyl-L-alanyl-D-glutamate. ATP + UDP-N-acetylmuramoyl-L-alanine + D-Glutamate <=> ADP + Orthophosphate + UDP-N-acetylmuramoyl-L-alanyl-D-glutamate (R02783, EC 6.3.2.9). Catalysed by UDP-N-acetylmuramoylalanine--D-glutamate ligase: FORMB_06790.
- L-Glutamate <=> D-Glutamate (R00260, EC 5.1.1.3). Catalysed by glutamate racemase: FORMB_10500.
- D-Phenylalanine => Phenylpyruvate. D-Phenylalanine + H2O + Quinone <=> Phenylpyruvate + Ammonia + Hydroquinone (R01374, EC 1.4.5.1). Catalysed by D-amino-acid dehydrogenase: FORMB_08960.
- LL-2,6-Diaminoheptanedioate <=> meso-2,6-Diaminoheptanedioate (R02735, EC 5.1.1.7). Catalysed by diaminopimelate epimerase: FORMB_04120.
- meso-2,6-Diaminoheptanedioate => L-Lysine. meso-2,6-Diaminoheptanedioate <=> L-Lysine + CO2 (R00451, EC 4.1.1.20). Catalysed by diaminopimelate decarboxylase: FORMB_02700.

Name of this pathway: D-Amino acid metabolism - Formosa sp. Hel1_33_131
KEGG pathway for00470
Class: Metabolism > Metabolism of other amino acids
